Urea degradation in Streptomyces candidus

Class: Nitrogen metabolism. Proteins placed by automatic annotation (unreviewed entries).

Sub-pathway: CO(2) and NH(3) from urea (urease route)
Step 1 of 1: urease (EC 3.5.1.5). Genes: ureC (HNQ79_004288, A0A7X0HHJ5), ureC (HNQ79_005208, A0A7X0HJA0), ureA (HNQ79_004286, A0A7X0HJZ3), ureB (HNQ79_004287, A0A7X0HKE7), ureAB (HNQ79_005209, A0A7X0HLP9)
  urea + 2 H2O + H(+) = hydrogencarbonate + 2 NH4(+) [RHEA:20557]
